NAD(+) biosynthesis in Streptomyces sparsogenes DSM 40356

Class: Cofactor biosynthesis. Proteins placed by automatic annotation (unreviewed entries).

Sub-pathway: iminoaspartate from L-aspartate (dehydrogenase route)
Step 1 of 1: aspartate dehydrogenase (EC 1.4.1.21). Genes: nadX (SPAR_26166, A0A1R1SDV1)
  L-aspartate + NADP(+) + H2O = oxaloacetate + NH4(+) + NADPH + H(+) [RHEA:11784]
  L-aspartate + NAD(+) + H2O = oxaloacetate + NH4(+) + NADH + H(+) [RHEA:11788]

Sub-pathway: iminoaspartate from L-aspartate (oxidase route)
Step 1 of 1: L-aspartate oxidase (EC 1.4.3.16). Genes: SPAR_15967 (A0A1R1SJI1)
  L-aspartate + O2 = iminosuccinate + H2O2 [RHEA:25876]

Sub-pathway: nicotinate D-ribonucleotide from nicotinate
Step 1 of 1: nicotinate phosphoribosyltransferase (EC 6.3.4.21). Genes: SPAR_39573 (A0A1R1S681), SPAR_27991 (A0A1R1SCY1)
  5-phospho-alpha-D-ribose 1-diphosphate + nicotinate + ATP + H2O = nicotinate beta-D-ribonucleotide + ADP + phosphate + diphosphate [RHEA:36163]

Sub-pathway: quinolinate from L-kynurenine
Step 2 of 3: kynureninase (EC 3.7.1.3). Genes: kynU (SPAR_12593, A0A1R1SLC6)
  3-hydroxy-L-kynurenine + H2O = 3-hydroxyanthranilate + L-alanine + H(+) [RHEA:25143]
  L-kynurenine + H2O = anthranilate + L-alanine + H(+) [RHEA:16813]

Sub-pathway: quinolinate from iminoaspartate
Step 1 of 1: quinolinate synthase (EC 2.5.1.72). Genes: nadA (SPAR_19393, A0A1R1SHQ2)
  iminosuccinate + dihydroxyacetone phosphate = quinolinate + phosphate + 2 H2O + H(+) [RHEA:25888]

Sub-pathway: nicotinate D-ribonucleotide from quinolinate
Step 1 of 1: nicotinate-nucleotide diphosphorylase (carboxylating) (EC 2.4.2.19). Genes: SPAR_15972 (A0A1R1SJH9)
  nicotinate beta-D-ribonucleotide + CO2 + diphosphate = quinolinate + 5-phospho-alpha-D-ribose 1-diphosphate + 2 H(+) [RHEA:12733]

Sub-pathway: deamido-NAD(+) from nicotinate D-ribonucleotide
Step 1 of 1: nicotinate-nucleotide adenylyltransferase (EC 2.7.7.18). Genes: nadD (SPAR_16566, A0A1R1SJ66)
  nicotinate beta-D-ribonucleotide + ATP + H(+) = deamido-NAD(+) + diphosphate [RHEA:22860]

Sub-pathway: NAD(+) from deamido-NAD(+) (L-Gln route)
Step 1 of 1: NAD(+) synthase (glutamine-hydrolyzing) (EC 6.3.5.1). Genes: nadE (SPAR_34726, A0A1R1S8X3)
  deamido-NAD(+) + L-glutamine + ATP + H2O = L-glutamate + AMP + diphosphate + NAD(+) + H(+) [RHEA:24384]
